Phytoene biosynthesis in Streptomyces violaceusniger

Class: Carotenoid biosynthesis. Proteins placed by automatic annotation (unreviewed entries).

Other members. Genes: SVIO_085100 (A0A4D4LHF6)
